EMBL GEMs Deinococcus hopiensis KR 140: Valine, leucine, and isoleucine metabolism
Organism: Deinococcus hopiensis KR 140
20 reactions and 15 genes.
The model file names no subsystems; reactions are grouped by the subsystem or pathway that their identifiers have in BiGG, VMH, KEGG or MetaCyc, so a group may be only a fragment of its pathway.

- H2O + (S)-3-Hydroxyisobutyryl-CoA → CoA + H+ + 3-Hydroxy-2-methylpropanoate in the cytosol. 3-hydroxyisobutyryl-CoA hydrolase (EC 3.1.2.4), no gene assigned.
- NAD+ + 3-Hydroxy-2-methylpropanoate → H+ + NADH + (S)-Methylmalonate semialdehyde in the cytosol. 3-hydroxyisobutyrate dehydrogenase (EC 1.1.1.35), encoded by WP_084049056.1.
- H+ + 2 Pyruvate → (S)-2-Acetolactate + CO2 in the cytosol. Acetolactate synthase (EC 2.2.1.6), encoded by WP_084049599.1 and WP_084049600.1.
- (R)-2,3-Dihydroxy-3-methylbutanoate + NADP+ ⇌ (S)-2-Acetolactate + H+ + NADPH in the cytosol. Ketol-acid reductoisomerase (2,3-dihydroxy-3-methylbutanoate) (EC 1.1.1.86), encoded by WP_084049601.1.
- O2 + 2 Isobutyryl-CoA → 2 H2O + 2 2-Methylprop-2-enoyl-CoA in the cytosol. Acyl CoA dehydrogenase  isobutyryl CoA (EC 1.3.99.2), encoded by WP_084049355.1 or WP_084049467.1.
- (R)-2,3-Dihydroxy-3-methylbutanoate → 3-Methyl-2-oxobutanoate + H2O in the cytosol. Dihydroxy-acid dehydratase (2,3-dihydroxy-3-methylbutanoate) (EC 4.2.1.9), encoded by WP_084045304.1 or WP_084049070.1 or WP_084050793.1.
- 3-Methyl-2-oxobutanoate + Acetyl-CoA + H2O → 3-Carboxy-3-hydroxy-4-methylpentanoate + CoA + H+ in the cytosol. 2-isopropylmalate synthase (EC 2.3.3.13), encoded by WP_084049603.1.
- 2-Isopropylmaleate + H2O ⇌ 3-Carboxy-3-hydroxy-4-methylpentanoate in the cytosol. 2-isopropylmalate hydratase (EC 4.2.1.33), encoded by WP_084048990.1.
- H2O + NAD+ + L-Valine ⇌ 3-Methyl-2-oxobutanoate + H+ + NADH + Ammonium in the cytosol. Valine dehydrogenase (EC 1.4.1.23, 1.4.1.9), encoded by WP_084048107.1.
- 2-Oxoglutarate + L-Valine ⇌ 3-Methyl-2-oxobutanoate + L-Glutamate in the cytosol. Valine transaminase (EC 2.6.1.6), encoded by WP_084049385.1.
- 2-Oxoglutarate + L-Isoleucine ⇌ (S)-3-Methyl-2-oxopentanoate + L-Glutamate in the cytosol. Isoleucine transaminase (EC 2.6.1.42), encoded by WP_084049385.1.
- 2-Oxoglutarate + L-Leucine ⇌ 4-Methyl-2-oxopentanoate + L-Glutamate in the cytosol. Leucine transaminase (EC 2.6.1.67), encoded by WP_084049385.1.
- H2O + L-Leucine + NAD+ ⇌ 4-Methyl-2-oxopentanoate + H+ + NADH + Ammonium in the cytosol. L leucine dehydrogenase (EC 1.4.1.9), encoded by WP_084048107.1.
- 3-Carboxy-2-hydroxy-4-methylpentanoate + NAD+ → 3-Carboxy-4-methyl-2-oxopentanoate + H+ + NADH in the cytosol. 3-isopropylmalate dehydrogenase (EC 1.1.1.85), encoded by WP_084049335.1.
- 3-Carboxy-4-methyl-2-oxopentanoate + H+ → 4-Methyl-2-oxopentanoate + CO2 in the cytosol. 2-Oxo-4-methyl-3-carboxypentanoate decarboxylation (EC 1.1.1.85), encoded by WP_084049335.1 (can also be spontaneous).
- 3-Carboxy-2-hydroxy-4-methylpentanoate ⇌ 2-Isopropylmaleate + H2O in the cytosol. 3-isopropylmalate dehydratase (EC 4.2.1.33), encoded by WP_084048990.1.
- L-Threonine → 2-Oxobutanoate + Ammonium in the cytosol. L-threonine deaminase (EC 4.3.1.19), encoded by WP_084048392.1.
- 2-Oxobutanoate + H+ + Pyruvate → (S)-2-Aceto-2-hydroxybutanoate + CO2 in the cytosol. 2-aceto-2-hydroxybutanoate synthase (EC 2.2.1.6), encoded by WP_084049599.1 and WP_084049600.1.
- (S)-2-Aceto-2-hydroxybutanoate + H+ + NADPH ⇌ (R)-2,3-Dihydroxy-3-methylpentanoate + NADP+ in the cytosol. Ketol-acid reductoisomerase (2-Acetolactate) (EC 1.1.1.86), encoded by WP_084049601.1.
- (R)-2,3-Dihydroxy-3-methylpentanoate → (S)-3-Methyl-2-oxopentanoate + H2O in the cytosol. Dihydroxy-acid dehydratase (2,3-dihydroxy-3-methylpentanoate) (EC 4.2.1.9), encoded by WP_084045304.1 or WP_084049070.1 or WP_084050793.1.

Genes: WP_084049599.1, WP_084049600.1, WP_084049355.1, WP_084049467.1, WP_084045304.1, WP_084049070.1, WP_084050793.1, WP_084049056.1, WP_084049385.1, WP_084049335.1, WP_084048990.1, WP_084049603.1, WP_084049601.1, WP_084048107.1, WP_084048392.1